L-proline degradation into L-glutamate in Qipengyuania pelagi

Class: Amino-acid degradation. Proteins placed by automatic annotation (unreviewed entries).

Sub-pathway: L-glutamate from L-proline
Step 2 of 2: L-glutamate gamma-semialdehyde dehydrogenase (EC 1.2.1.88); proline dehydrogenase (EC 1.5.5.2). Genes: putA (GRI47_13420, A0A844YAU2)
  L-glutamate 5-semialdehyde + NAD(+) + H2O = L-glutamate + NADH + 2 H(+) [RHEA:30235]
  L-proline + a quinone = (S)-1-pyrroline-5-carboxylate + a quinol + H(+) [RHEA:23784]
